Organism: Panicum hallii
Source: MapMan bin assignment (PLAZA 5.0)

Genes assigned to this bin (6):
Pahal.2G145750, Pahal.6G075000, Pahal.3G464400, Pahal.9G538100, Pahal.9G195750, Pahal.6G074800

MapMan bin: Enzyme classification > EC_6 ligases > EC_6.1 ligase forming carbon-oxygen bond
Identifier: 50.6.1
Parent bin: Enzyme classification > EC_6 ligases
